Organism: Isoalcanivorax pacificus W11-5. Proteins placed by automatic annotation (unreviewed entries).

Member: aconitate hydratase (EC 4.2.1.3); 2-methylisocitrate dehydratase (EC 4.2.1.99). Genes: S7S_09935 (A0A0B4XJE2)
  citrate = D-threo-isocitrate [RHEA:10336]
  (2S,3R)-3-hydroxybutane-1,2,3-tricarboxylate = 2-methyl-cis-aconitate + H2O [RHEA:17941]
Member: methylisocitrate lyase (EC 4.1.3.30). Genes: prpB (S7S_09570, A0A0B4XMG5)
  (2S,3R)-3-hydroxybutane-1,2,3-tricarboxylate = pyruvate + succinate [RHEA:16809]
Member: 2-methylcitrate dehydratase (EC 4.2.1.79). Genes: prpD (S7S_09550, A0A0B4XPY9)
  (2S,3S)-2-methylcitrate = 2-methyl-cis-aconitate + H2O [RHEA:17725]

Pathway: propanoate degradation (organic acid metabolism) in Isoalcanivorax pacificus W11-5.
